Organism: Physcomitrella patens
Source: MossCyc enzyme list, placed on PMN pathways by enzyme name (computationally predicted pathway/genome database)

Reactions in order:
1. L-serine + acetyl-CoA => O-acetyl-L-serine + coenzyme A (EC 2.3.1.30)
   enzyme: serine acetyltransferase, encoded by Pp3c20_3500, Pp3c23_17150, Pp3c23_21600, Pp3c8_18470, Pp3c24_14040
2. O-acetyl-L-serine + hydrogen sulfide => L-cysteine + acetate + H+ (EC 2.5.1.47)
   enzyme: O-acetylserine sulfhydrylase, encoded by Pp3c10_21750, Pp3c22_15210, Pp3c5_7330, Pp3c8_5400, Pp3c18_4760, Pp3c22_3400, Pp3c8_6600, Pp3c8_5390, Pp3c17_10880, Pp3c15_17700

Genes (15): Pp3c20_3500, Pp3c23_17150, Pp3c23_21600, Pp3c8_18470, Pp3c24_14040, Pp3c10_21750, Pp3c22_15210, Pp3c5_7330, Pp3c8_5400, Pp3c18_4760, Pp3c22_3400, Pp3c8_6600, Pp3c8_5390, Pp3c17_10880, Pp3c15_17700

The pathway described above is: L-cysteine biosynthesis I

Identifier: CYSTSYN-PWY
Pathway class: L-cysteine Biosynthesis
Linked pathways: L-cysteine -> L-methionine biosynthesis I; L-serine -> L-serine biosynthesis I
Evidence in the reference record: experimental

Summary (from the reference record of this pathway):
Cysteine biosynthesis represents the final step of sulfate assimilatory reduction and the sole entry point of reduced sulfur into an organic form in plants. Serine provides the amino acid backbone for cysteine synthesis which proceeds via the acetyl-activated intermediate O-acetylserine. Cysteine is not only a protein constituent, but a substrate for methionine biosynthesis, and a precursor for the synthesis of essential molecules such as glutathione, thiamine, biotin and coenzyme A. Both enzymes and the whole pathway occur in plastids, cytosol, and mitochondria. There are possible cross-talk and compensation of cysteine biosynthesis among the three subcellular locations[PMID 17293560]. Regulation mechanisms (reviewed in[PMID 16386330]): SAT activity limits the rate of cysteine formation. The cytosolic SAT isoforms are feedback inhibited by cysteine. In addition, SAT activity is regulated via the cysteine synthase complex (CSC) which consists of a dimmer of homotrimer SAT and a homodimer OAS-TL. By forming the complex, SAT becomes active whereas OAS-TL becomes inactive. When sulfide is in limited supply and OAS accumulates, it triggers the dissociation of the CSC complex. Thus SAT becomes inactive and consequently the consumption of serine and acetyl-CoA stops. The Arabidopsis genome contains five SAT genes and nine OAS-TL genes. SAT1, 3 and 5 are the predominantly expressed isoforms. The high Km of SAT2 and 4 suggests these two isoforms not likely important for cysteine biosynthesis in vivo[PMID 15579666]. OAS-TL A1, B and C are the three most expressed OAS-TL genes and the activities of the three isoforms have been characterized[PMID 10940562].
